Regulon: LOC103338349 targets (part 1 of 3)
Species: Prunus mume
Database: PlantRegMap
Method: promoter scan with the factor's binding motif, no further support

Genes with the motif in their promoter (4474):
trnT-UGU, LOC103331020, LOC103327239, LOC103343684, LOC103339697, LOC103330319, LOC103343682, LOC103331617, LOC103327493, LOC103336776, LOC103339749, LOC103331832, LOC103327258, LOC103327121, LOC103322475, LOC103340137, LOC103327898, LOC103324950, LOC103321098, LOC103343800, LOC103339281, LOC103332557, LOC103331408, LOC103336667, LOC103320158,
LOC103319786, LOC103343808, LOC103334652, LOC103332756, LOC103324908, LOC103330791, LOC103322946, LOC103334842, LOC107880562, LOC103334992, LOC103327052, LOC103324601, LOC107880802, LOC103332680, LOC103334276, LOC103326228, LOC103336314, LOC103335178, LOC103331612, LOC103333472, LOC103327962, LOC103337254, LOC103319853, LOC103325553, LOC103340167,
LOC103329041, LOC103334646, LOC103332646, LOC103339058, LOC103330341, LOC103344013, LOC103335148, LOC103343330, LOC103337852, LOC103337461, LOC103328656, LOC103325403, LOC103326838, LOC103323663, LOC103322176, LOC103324955, LOC103320699, LOC103333394, LOC103340012, LOC103339548, LOC103328614, LOC103329693, LOC103329404, LOC103327564, LOC103341769,
LOC103321216, LOC103329832, LOC103332160, LOC103326384, LOC103333656, LOC103323321, LOC103321100, LOC103329385, LOC103323940, LOC103341983, LOC103324295, LOC103323923, LOC107881485, LOC103321775, LOC103343489, LOC103321001, LOC103341251, LOC103321648, LOC103329881, LOC103333023, LOC103343237, LOC103320343, LOC103330530, LOC103323525, LOC103337965,
LOC103328792, LOC103324872, LOC107880973, LOC103338761, LOC103322850, LOC107880360, LOC103329388, LOC103322005, LOC103340303, LOC103325100, LOC103324263, LOC103323613, LOC103327588, LOC103335126, LOC103318794, LOC103326818, LOC103319325, LOC103338480, LOC103331068, LOC103325922, LOC103341627, LOC103338007, LOC103333303, LOC103326477, LOC103344630,
LOC103330251, LOC103319301, LOC103321665, LOC103324184, LOC103320367, LOC103344610, LOC103325523, LOC103341503, LOC103339777, LOC103333995, LOC103335485, LOC103338050, LOC103318891, LOC103341825, LOC107881868, LOC103335992, LOC103343495, LOC103320096, LOC103342018, LOC103341987, LOC103333613, LOC103343932, LOC103322091, LOC103343250, LOC103341574,
LOC103337241, LOC103328934, LOC103334613, LOC103333842, LOC103323151, LOC103323347, LOC103323396, LOC103332420, LOC103320939, LOC103329050, LOC103319175, LOC103338501, LOC103339631, LOC103330896, LOC103321450, LOC103324138, LOC103338508, LOC103323660, LOC103334145, LOC103332446, LOC103323066, LOC103344707, LOC103330570, LOC103338719, LOC103338343,
LOC103320696, LOC103341044, LOC103326691, LOC103340001, LOC103319089, LOC103324560, LOC103336903, LOC103334644, LOC103323619, LOC103326771, LOC103324477, LOC103321051, LOC103340329, LOC103341321, LOC103344704, LOC103341247, LOC103320402, LOC103327571, TRNAR-UCG, LOC103336822, TRNAL-CAA, LOC103340933, LOC103342204, LOC103326520, LOC103321358,
LOC103338938, LOC103323912, LOC103328781, LOC103342316, LOC103318629, LOC103330469, LOC103338136, LOC103333688, LOC103328652, LOC103334221, LOC103319055, LOC107880981, LOC103324384, LOC103320677, LOC103341325, LOC103337337, LOC103340536, LOC103331009, LOC103318759, LOC103322238, LOC103321891, LOC103326400, LOC103341032, LOC103325447, LOC103342165,
LOC103331809, LOC103332691, LOC103328307, LOC103327384, LOC103334523, LOC103334780, LOC103342799, LOC103334648, LOC103335123, LOC103331660, LOC103341010, LOC103322461, LOC103331952, LOC107881930, LOC103328546, LOC103329883, LOC103322512, LOC103320911, LOC103318972, LOC103322613, LOC103319284, LOC103344007, LOC103336893, LOC103326437, LOC103323244,
LOC103321698, LOC103323325, LOC103318974, LOC103325769, LOC103321198, LOC103322287, LOC103323295, LOC103344067, LOC103340021, LOC103332555, LOC103341483, LOC103323394, LOC103337964, LOC103340589, LOC107881591, LOC103330555, LOC103324704, LOC103325413, LOC103334310, LOC103324569, LOC103342378, LOC103335093, LOC103332857, LOC103331686, LOC103329572,
LOC103332752, LOC103319383, LOC103331988, LOC103319644, LOC103321154, LOC103327159, LOC103343621, LOC103323319, LOC103326674, LOC103327942, LOC103337441, LOC103331970, LOC103334166, LOC103331994, LOC103339003, LOC103335552, LOC103337774, LOC103329275, TRNAT-AGU, LOC103343529, LOC103342182, LOC103329874, LOC107881606, LOC103325833, LOC103343145,
LOC103320929, LOC103322163, LOC103325901, LOC103335745, LOC103335098, LOC103321863, LOC103335835, LOC103323607, LOC103331906, LOC103336829, LOC103343088, LOC103338563, LOC103330509, LOC103333313, LOC103341863, LOC103330006, LOC103319142, LOC103340000, LOC103327834, LOC103338588, LOC103338543, LOC103323103, LOC103328662, LOC103336710, LOC107880824,
LOC103321236, LOC103325990, LOC103335217, LOC103320593, LOC107881345, TRNAP-UGG, LOC103328733, LOC103332583, LOC103336586, LOC103326757, LOC103337379, LOC103335314, LOC103337809, LOC103324835, TRNAS-GCU, LOC103327939, LOC103323169, LOC103321683, LOC103342387, LOC103328046, LOC103340345, TRNAS-AGA, LOC103321857, LOC103322924, LOC103340841,
LOC103340065, LOC103327395, LOC103326241, LOC103332055, LOC103320582, LOC103330494, LOC103327522, LOC103333952, LOC103330652, LOC103320043, LOC103336520, LOC103325320, LOC103318795, LOC103340607, LOC103335301, LOC103322849, LOC103319833, LOC103322999, LOC103322744, LOC103332957, rps8, LOC103320606, LOC103328210, LOC103330552, LOC103332300,
LOC103338167, LOC103344673, LOC103332571, LOC103340500, LOC103334041, LOC103325254, LOC103332542, LOC103318532, LOC103319265, LOC103330636, LOC107881937, LOC103344224, LOC103341565, LOC103334065, LOC103331914, LOC103333186, LOC103333672, LOC103338499, LOC103319342, LOC103337874, LOC103319311, LOC103336465, LOC103329578, LOC103337635, LOC103318938,
LOC103318928, LOC103330597, LOC103338889, LOC103323515, LOC103320998, LOC103339246, LOC103318758, LOC103319040, LOC103342770, LOC103333923, LOC103325811, LOC103342440, LOC103320525, LOC103318706, LOC103334636, LOC103322412, LOC103335175, LOC103323820, LOC103333027, LOC103325567, LOC103341853, LOC103320007, LOC103319531, LOC103341988, LOC103318585,
LOC103321183, LOC103334261, LOC103343278, LOC107881921, LOC103320084, LOC103323809, LOC103326561, LOC103342656, LOC103327886, LOC103324254, LOC103323913, LOC103327487, LOC103331352, LOC103335392, LOC103324369, LOC103336636, LOC103334532, LOC103342582, LOC103329898, LOC103344687, LOC103322898, LOC103341782, LOC103336401, LOC103322040, LOC103329315,
LOC103322259, LOC103339041, LOC103338209, LOC103334495, LOC103343449, LOC103321017, LOC103340679, LOC103319214, LOC103328758, LOC107881219, LOC103329663, LOC103336758, LOC103336041, LOC103339992, LOC103334712, LOC103330287, LOC103323680, LOC103339091, LOC103343943, LOC103343565, LOC103335616, LOC103323427, LOC103324487, LOC103339006, LOC103325217,
LOC103333486, LOC103320945, LOC103340153, LOC103318837, LOC103325965, LOC103339587, LOC103335383, LOC103340276, LOC103326673, LOC103320781, LOC103334990, LOC103324625, LOC107881341, LOC103333273, LOC103332623, LOC103319178, LOC103340541, LOC103339464, LOC103328757, LOC103320478, LOC103341750, LOC107881557, LOC103330137, LOC107881322, LOC103326216,
LOC103340294, LOC103334160, LOC103325347, LOC103320035, LOC103326151, LOC103335815, LOC107881216, LOC103327548, LOC103343311, LOC103338275, LOC103341497, LOC103336914, LOC103336866, LOC103328032, LOC107880548, LOC107880739, LOC103336403, LOC103334437, LOC103339678, LOC103328782, LOC103332508, LOC103328257, LOC103321458, LOC103330061, LOC103321955,
LOC107881465, LOC103328411, LOC103343292, LOC103333513, LOC107881013, LOC103325919, LOC103325960, LOC103324471, LOC103328346, LOC103327922, LOC103342021, LOC103322143, LOC103320154, LOC103322526, LOC103335072, LOC103320387, LOC103332644, LOC103336121, LOC103330510, LOC103319219, LOC103319999, LOC103325452, LOC103343717, LOC103343945, LOC103323035,
LOC103329643, LOC103337747, LOC103325822, LOC103322417, LOC103340664, LOC103343900, LOC103326815, LOC103322663, LOC103335963, LOC103335389, LOC103319253, LOC103338742, LOC103326352, LOC103336727, LOC103341401, LOC103340825, LOC103337203, LOC103340278, LOC103336877, LOC103320909, LOC103323164, LOC103341203, LOC103344092, LOC103334434, LOC103343736,
LOC103331718, LOC103319270, LOC103328775, LOC103330762, LOC103329241, LOC103338779, LOC103325508, LOC103341551, LOC103320443, LOC103325644, LOC103339144, LOC103338463, LOC103327307, LOC103320028, LOC103325699, LOC107880535, LOC107880773, LOC103324649, LOC103340533, LOC103336392, LOC103319060, LOC103327577, LOC103336944, LOC103335144, LOC103322677,
LOC103344521, LOC103341155, LOC103319605, LOC103329330, LOC103319663, LOC103323434, LOC103334172, LOC103335027, LOC103339939, LOC103327366, LOC103329499, LOC103339659, LOC103319614, LOC103330857, LOC103339920, LOC103344565, LOC103343633, LOC103337579, LOC103340851, LOC103319470, LOC103333876, LOC103343468, LOC103325147, LOC103343453, LOC103328795,
LOC103340300, LOC103319286, LOC103321675, LOC103338689, LOC103328024, LOC103342830, LOC103338206, LOC103339202, LOC103329664, LOC107880886, LOC103331852, LOC103319839, LOC103318814, LOC103323780, LOC103326276, LOC103336003, LOC103343006, LOC103320831, LOC103339577, LOC103342841, LOC103327449, LOC103321858, LOC103324325, LOC103324753, LOC103340518,
LOC103331730, LOC103340327, LOC103343285, LOC103339194, LOC103318808, LOC103337159, LOC103323690, LOC103322146, LOC103336045, LOC103319464, LOC103333326, LOC103341244, LOC103339163, LOC103335955, LOC107881408, LOC103327169, LOC103319863, LOC103327707, LOC103320731, LOC103326537, LOC103328877, LOC103329474, LOC103327075, LOC107880926, LOC103330793,
LOC103326162, LOC103333806, LOC103342516, LOC103340234, LOC103320950, LOC107881478, LOC103336111, LOC107880894, LOC103322200, LOC103341447, LOC103324133, LOC103331902, LOC103342253, LOC103331589, LOC103321054, LOC103328615, LOC103344071, LOC103326634, LOC103334869, LOC103335920, LOC103331768, LOC103320191, LOC103327925, LOC103338103, LOC103333761,
LOC103343501, LOC103336752, LOC103318831, LOC103326322, LOC103322426, LOC103341479, LOC103323331, LOC103322069, LOC103329683, LOC103326529, LOC103332351, LOC103331224, LOC103342479, LOC103324051, LOC103324899, LOC103321164, LOC103331600, LOC103335743, LOC103322251, LOC103332456, LOC107881210, LOC103322769, LOC103330612, LOC103331460, LOC103319424,
LOC103323204, LOC103325492, LOC103343836, LOC103339951, LOC103319271, LOC103339585, LOC103320821, LOC103334007, LOC103329044, LOC103333481, LOC103340662, LOC103334809, LOC103337750, LOC103319215, LOC103318723, LOC107880132, LOC103326264, LOC103335066, LOC103335382, LOC103338996, LOC103336779, LOC103319937, LOC103332375, ETR1, LOC107880363,
LOC103336135, LOC103326938, LOC103334074, LOC103319742, LOC103343476, LOC103332176, LOC103326393, LOC103326344, LOC103335348, LOC103329783, LOC103334471, LOC103334573, LOC103328967, LOC103321415, LOC103325318, LOC103320879, LOC103332082, LOC103318898, LOC103342891, LOC103324120, LOC103338394, LOC103322111, LOC103326026, LOC103326442, LOC103339732,
LOC107881939, LOC103343573, LOC103326171, LOC103320492, LOC103318936, LOC103334014, LOC103333844, LOC103328343, LOC103331136, LOC107880349, LOC103325422, LOC103339410, LOC103328056, LOC103334370, LOC103333996, LOC103321483, LOC103329437, LOC103321601, LOC103324293, LOC103337243, LOC103338957, LOC107880984, LOC103327436, LOC103321307, LOC103319361,
LOC103338707, LOC103320382, LOC103324827, TRNAR-CCU, LOC103322935, LOC103339768, LOC103319442, LOC103337837, LOC103334320, LOC103321769, LOC103326339, LOC103325472, LOC103333229, LOC103322202, LOC103326030, LOC103336071, LOC103334659, LOC103331540, LOC103342048, LOC103336239, LOC103340928, LOC103332329, LOC103321440, LOC103325787, TRNAR-UCU,
LOC103324680, LOC103332070, LOC103343721, LOC103333914, LOC103318748, LOC103335916, LOC103328717, LOC107880144, LOC103337931, LOC103337080, LOC103334127, LOC103326526, LOC103325964, LOC103326594, LOC103339562, LOC103318798, LOC103343691, LOC103321013, LOC103323765, LOC103325679, LOC103325987, LOC103339719, LOC103335541, LOC103339291, LOC103323472,
LOC103323859, LOC103341468, LOC103339242, LOC103338433, LOC103335523, LOC103325500, LOC103326427, LOC103329413, LOC103331968, LOC107881797, LOC107881592, LOC103343765, LOC103336564, LOC103327154, LOC103335362, LOC103322341, LOC103335533, LOC103336305, LOC103328245, LOC103325718, LOC103338980, LOC103319646, LOC103340678, LOC103319419, LOC103330945,
LOC103319293, LOC103336525, LOC103335548, LOC103322843, LOC103328066, LOC103332210, TRNAR-ACG, LOC103320393, LOC103321369, LOC103330296, LOC103333402, LOC103320693, LOC103328237, LOC103325975, LOC103319593, LOC103324882, LOC103324722, LOC103339470, LOC103340608, LOC103331618, LOC103327728, LOC103332336, LOC103335265, LOC103338039, LOC103326266,
LOC103323161, LOC103320020, LOC103343981, LOC103322752, LOC103324794, LOC103338986, LOC103328229, LOC103318529, LOC103340308, LOC103322179, LOC103326440, LOC103342227, LOC103329599, LOC103340190, LOC103334136, LOC103334087, LOC103321463, LOC103319049, LOC103326166, LOC103336646, LOC103331493, LOC103341087, LOC103339733, LOC103339742, LOC103330847,
LOC103335733, LOC103329569, LOC103335704, LOC103337585, LOC103333424, LOC103318970, LOC103333482, LOC103326476, LOC103342710, LOC103324172, LOC103325973, LOC103328893, LOC103337052, LOC103342566, LOC103329420, LOC103329751, LOC103324450, LOC103323440, LOC103325033, LOC103328853, LOC103332908, LOC107880329, LOC103335517, LOC103327092, LOC103329071,
LOC103321678, LOC103335081, LOC103339784, LOC103320760, LOC103329670, LOC103325169, LOC103333668, LOC103328752, LOC103337065, LOC103328457, LOC103322987, LOC103328534, LOC103318577, LOC103326028, LOC103339068, LOC103331684, LOC103338865, LOC103320999, LOC103321295, LOC103322883, LOC103325341, LOC103329291, LOC103333698, LOC103340242, LOC107881120,
LOC103336824, LOC103334791, LOC103330095, LOC103337794, LOC103333845, LOC103344171, LOC103343041, LOC103342010, LOC103329087, LOC103329961, LOC103340558, LOC103322670, LOC103320948, LOC103338143, LOC103336517, LOC103324523, LOC103335959, LOC103340635, LOC103329653, LOC103332267, LOC107880239, LOC103337944, LOC103337908, LOC103319981, LOC103324663,
LOC103333862, LOC103323571, LOC103324319, LOC103333415, LOC103337525, LOC103329965, LOC103331616, LOC103327001, LOC103324491, LOC103326142, LOC103341246, LOC103319868, LOC103322695, LOC103322462, LOC103319754, LOC103329704, LOC103332787, LOC103340939, LOC103321974, LOC103323565, LOC103337470, LOC103336857, LOC103328894, LOC103342007, LOC103327071,
LOC103342159, LOC103341388, LOC103325129, LOC103325561, LOC103335409, LOC103319053, LOC103321754, LOC103330942, LOC103330393, LOC103323850, LOC103325192, LOC103333226, LOC103323623, LOC103338507, LOC103319052, LOC107881340, LOC103318892, LOC103336569, LOC103324506, LOC103324341, LOC103343539, LOC103322459, LOC103333561, LOC103320219, LOC107881336,
LOC103341396, LOC103337019, LOC103329969, LOC103320086, LOC103322815, LOC103340951, LOC103327812, LOC103328578, LOC103338670, LOC103318747, LOC103332139, LOC103324009, LOC103327944, LOC103329529, LOC107881356, LOC103339803, LOC103337674, LOC103318624, LOC103320434, LOC103340918, LOC103323290, LOC103319262, LOC103333648, LOC103340359, LOC103323920,
LOC103318862, LOC103321566, LOC103322060, LOC103319229, LOC103320112, LOC103334413, LOC103321980, LOC103327148, LOC103323819, LOC103324819, LOC103343490, LOC103342809, LOC103326302, LOC103339214, LOC103322609, LOC103335188, LOC103325992, LOC103329180, LOC103327082, LOC103335326, LOC103332407, LOC103326898, LOC103333523, LOC103319709, LOC103330088,
LOC103331243, LOC103320930, LOC103321274, LOC103332520, LOC103330127, LOC103334140, LOC103319775, LOC103335637, LOC103344622, LOC103319200, LOC103342746, LOC103341767, LOC103328220, LOC103327798, LOC103322460, LOC103325235, LOC103325865, LOC103339154, LOC103325138, LOC103342421, LOC103338862, LOC103319699, LOC103344604, LOC103334607, LOC103329057,
LOC103322500, LOC103334477, LOC103339422, TRNAL-UAG, LOC103324190, LOC103332723, LOC103340810, LOC103339016, LOC103327055, LOC103322690, LOC103341550, LOC103339426, LOC103326238, LOC103341489, LOC103339440, LOC103342076, LOC103335951, LOC103339818, LOC103334661, LOC103337262, LOC103325551, LOC103339256, LOC103341530, LOC103320642, LOC103325578,
LOC103329156, LOC103319131, LOC103339110, LOC103333535, LOC103321142, LOC103323090, LOC103324757, LOC103323682, LOC103336208, LOC103330916, LOC103329985, LOC103328479, LOC103337413, LOC103326361, LOC103324512, LOC103327294, LOC103320539, LOC103326631, LOC103331900, LOC103320650, LOC103343592, LOC107881588, LOC103334142, LOC103335757, LOC103341317,
LOC103342329, LOC103323194, LOC103336922, LOC103342622, LOC103333042, LOC103344010, LOC103332069, LOC103322145, LOC103334027, LOC103337422, LOC103321251, LOC103335583, LOC103343039, LOC103323297, LOC107881448, LOC103334375, LOC103322721, LOC103335640, LOC103332057, LOC103328673, LOC103321272, LOC103319157, LOC103337547, LOC103319872, LOC103336173,
LOC103343279, LOC103343569, LOC103321825, LOC103324202, LOC103340871, LOC103343472, LOC103329257, LOC103332322, LOC103330505, LOC103328454, LOC103327851, LOC103324301, LOC103326602, LOC103341545, LOC103324623, LOC103337411, LOC103321513, LOC103321331, LOC103319480, LOC103325298, LOC103337069, LOC103328009, LOC103342716, LOC103344024, LOC103341701,
LOC103322395, LOC103330550, LOC103329090, LOC103335868, LOC103331853, LOC103338884, LOC107880810, LOC103330910, LOC103328232, LOC103344255, LOC103338449, LOC103328986, LOC103333578, LOC103331890, LOC103328523, LOC103331143, LOC107880421, LOC103318623, LOC103318658, LOC103318679, LOC103320985, LOC103327906, LOC103323808, LOC103321180, LOC103327462,
LOC103343457, LOC103336733, LOC103339037, LOC103337977, LOC103320912, LOC103338432, LOC103326985, LOC103336657, LOC103340900, LOC103335132, LOC103337982, LOC103322156, LOC103326301, LOC103337351, LOC103332315, LOC103342382, LOC103339888, LOC103341617, LOC103325556, LOC103331240, LOC103335646, LOC103329335, LOC103332871, TRNAR-CCG, LOC103325437,
LOC103320880, LOC103343909, LOC103329640, LOC107881190, LOC103325866, LOC103324048, LOC103323659, LOC103340762, LOC103332276, LOC103330290, LOC103321044, LOC103344245, LOC103329226, LOC107880509, LOC103337620, LOC103322506, LOC103327887, LOC103330267, LOC107880418, LOC103342224, LOC103330219, LOC103339574, LOC103344674, LOC103335190, LOC103338846,
LOC103326359, LOC103338835, LOC103323190, LOC103323208, LOC103327313, LOC103336206, LOC103335648, LOC103337429, LOC103321999, LOC103329264, LOC103344643, LOC103318824, LOC103322356, LOC103340896, LOC103333162, LOC103342810, LOC103319295, LOC103322344, LOC103327997, LOC103321890, LOC103333118, LOC103323989, LOC103339689, LOC103331441, LOC103335660,
LOC103338009, LOC103330774, LOC107881446, LOC103343806, LOC103324160, LOC103335334, LOC103340925, LOC103324667, LOC103320315, LOC103323747, LOC103323430, LOC103320306, LOC103328184, LOC103318976, LOC103334230, LOC103342872, LOC103318572, LOC103343007, LOC103323944, LOC103324253, LOC103329251, LOC103339519, LOC103337893, LOC103337633, LOC103322870,
LOC103336116, LOC103331919, LOC103318859, LOC103327723, LOC103331457, LOC103341306, LOC107880803, LOC103344329, LOC107881396, LOC103319734, LOC103335546, LOC103336328, LOC103331792, LOC103328089, LOC103344172, LOC107881099, LOC103342342, LOC103326827, LOC103333502, LOC103329854, LOC103336916, LOC103321717, LOC103326273, LOC103341676, LOC103328481,
LOC103328980, LOC103334183, LOC103334329, LOC103341741, LOC103339700, LOC103323223, LOC103327200, LOC103320814, LOC103321663, LOC103325048, LOC107881454, LOC103321677, LOC103341839, LOC103341316, LOC103339005, LOC103320077, LOC103333807, LOC103340640, LOC103320087, LOC103325733, LOC103330310, LOC103337608, LOC103338443, LOC103337124, LOC103336358,
LOC103328361, LOC103328589, LOC103341647, LOC103334966, LOC103330015, LOC107880503, LOC103343228, LOC103321885, LOC103321530, LOC103337565, LOC103332241, LOC103319671, LOC103323041, LOC103336825, LOC103336033, LOC103333349, LOC103327573, LOC103342402, LOC103331579, LOC103332076, LOC103341555, LOC103331575, LOC103341041, LOC103318842, LOC107880248,
LOC103333206, LOC103325357, LOC103334830, LOC103341326, LOC103337972, LOC103343966, LOC103324907, LOC103339906, LOC103336057, LOC103331452, LOC103341157, LOC103327413, LOC103335327, LOC103331705, LOC103322170, LOC103334581, LOC103324423, LOC103339972, LOC103324549, LOC103325497, LOC103329867, LOC103329774, LOC103330033, LOC103335926, LOC103331107,
LOC103335142, LOC103323971, LOC103342873, LOC103324081, LOC103336165, LOC103319399, LOC103338023, LOC103329324, LOC103342293, LOC103332733, LOC103332067, LOC103332115, LOC103320916, LOC103327270, LOC103324927, LOC103343136, LOC107880523, LOC103324741, LOC103340374, LOC103328133, LOC107880945, LOC103342518, LOC103322647, LOC103324920, LOC103327002,
LOC103339711, LOC103340700, LOC103326889, LOC103331149, LOC103321028, LOC103337439, LOC103343033, LOC103321368, LOC103335505, LOC103339600, LOC103342352, LOC103338575, LOC103342026, LOC103329657, LOC103329838, LOC103334386, LOC103331048, LOC103331148, LOC103343816, LOC103327078, LOC103336851, LOC103341926, LOC103329190, LOC103342126, LOC103322442
